UMP biosynthesis I

Organism: Zea mays CML103
Source: MaizeGDB_E2P2_CML103 E2P2 pathway table (computationally predicted pathway/genome database)

Reactions in order:
1. 2 ATP + L-glutamine + hydrogen carbonate + H2O => L-glutamate + carbamoyl phosphate + 2 ADP + phosphate + 2 H+ (EC 6.3.5.5; CARBPSYN-RXN)
   enzyme: carbamoyl-phosphate synthase (glutamine-hydrolyzing), encoded by Zm00021ab162160, Zm00021ab191120, Zm00021ab255820, Zm00021ab363400
2. L-aspartate + carbamoyl phosphate => H+ + N-carbamoyl-L-aspartate + phosphate (EC 2.1.3.2; ASPCARBTRANS-RXN)
   enzyme: aspartate carbamoyltransferase, encoded by Zm00021ab180030, Zm00021ab420840
3. H+ + N-carbamoyl-L-aspartate => (S)-dihydroorotate + H2O (EC 3.5.2.3; DIHYDROOROT-RXN)
   enzyme: dihydroorotase, encoded by Zm00021ab154710
4. an electron-transfer quinone + (S)-dihydroorotate [in] => an electron-transfer quinol + orotate [in] (EC 1.3.5.2; DIHYDROOROTATE-DEHYDROGENASE-RXN; location: inner membrane (sensu Gram-negative Bacteria))
   enzyme: dihydroorotate dehydrogenase (quinone), encoded by Zm00021ab441540
5. 5-phospho-α-D-ribose 1-diphosphate + orotate => orotidine 5'-phosphate + diphosphate (EC 2.4.2.10; OROPRIBTRANS-RXN)
   enzyme: orotate phosphoribosyltransferase, encoded by Zm00021ab002620, Zm00021ab141970, Zm00021ab141980, Zm00021ab369190
6. orotidine 5'-phosphate + H+ => UMP + CO2 (EC 4.1.1.23; OROTPDECARB-RXN)
   enzyme: orotidine-5'-phosphate decarboxylase, encoded by Zm00021ab002620, Zm00021ab141970, Zm00021ab141980, Zm00021ab369190

Genes (12): Zm00021ab162160, Zm00021ab191120, Zm00021ab255820, Zm00021ab363400, Zm00021ab180030, Zm00021ab420840, Zm00021ab154710, Zm00021ab441540, Zm00021ab002620, Zm00021ab141970, Zm00021ab141980, Zm00021ab369190

Identifier: PWY-5686
Synonyms: uridine-5'-phosphate biosynthesis I; de novo biosynthesis of uridine-5'-phosphate I; de novo biosynthesis of uridine-5'-monophosphate I
Pathway class: UMP Biosynthesis
Linked pathways: UMP -> UTP and CTP de novo biosynthesis; L-aspartate -> L-aspartate biosynthesis; L-glutamine -> L-glutamine biosynthesis I
Evidence in the reference record: experimental

Summary (from the reference record of this pathway):
General background: Besides purines (see superpathway of purine nucleotides de novo biosynthesis I) pyrimidines represent the other class of nucleotides found in all living organisms. Pyrimidines belong to the most important cellular components involved in growth, development and reproduction of plants as well as a large number of essential metabolic progressions such as interconversions from sugar to polysaccharides to glycoproteins and phospholipids [PMID 12369616] [PMID 14977572] [PMID 16024685] [PMID 16669783]. The de novo biosynthesis of pyrimidine nucleotide (this pathway) appears to be one of the most ancient biochemical pathways as it is evolutionary conserved in all species. Although the enzymatic steps in this pathway are conserved throughout all living beings some differences in the enzymes are perceptible between plants and other organisms. While in plants the first three steps are catalyzed by three different proteins such as in bacteria mammals proceed via one multifunctional protein, i.e. CAD (Carbamoylphosphate/synthase-Aspartate/transcarbamoylase-Dihydroorotase) [PMID 8619816]. But then, the last two steps of the pathway are carried out by a bi-functional enzyme in plants and mammals (UMP synthetase) [PMID 2876681] [PMID 9490773] whereas bacteria express two separate proteins for that purpose. Insofar, the plant pathway in terms of enzymes resembles a chimera between prokaryotes and other eukaryotic organisms. All the enzymatic steps but one takes place in the chloroplast [PMID 16664505]. The one exception is the reaction catalyzed by dihydroorotate dehydrogenase, forming orotate (OA) from dihydroorotate (DHO) that has been found to occur in the mitochondria. Therefore the de novo pyrimidine biosynthesis pathway is distributed between two different subcellular locations implying the involvement of transporters. These transporters have to organize the transport of DHO into and OR out of the mitochondria to provide the UMP synthase with the substrate for the final reaction that forms UMP. So far, none of those transporters have been identified yet but recent research concerning a large family of nucleoside transporters in Arabidopsis thaliana indicate that some of them may be functional complementary to transporters involved in yeast pyrimidine metabolism such as the yeast uracil permease [PMID 12810710]. About the pathway: The de novo pyrimidine nucleotide biosynthetic pathway comprises of six enzymatic steps converting carbamoyl phosphate (CP), aspartate and 5-phosphoribosyl-1-pyrophosphate (PRPP) to the first pyrimidin, i.e. uridine-5'-monophosphate (UMP). The first enzyme, carbamoylphosphate synthase (CPSase) forms carbamoyl-phosphate which is not only an intermediate of pyrimidine synthesis but also a precursor for arginine biosynthesis I (via L-ornithine). The CPAse in plants consists of two subunits which are encoded by different genes. The small subunit (CarA - At3g27740) of CPAse exhibits glutamine amidotransferase activity (EC 6.3.5.5) whereas the large subunit (CarB - At1g29900) catalyzes the CPAse reaction (see ammonium + CO2 + 2 ATP + H2O → carbamoyl-phosphate + 2 ADP + phosphate + 3 H+) and is discussed as having regulatory properties. However, the enzyme has not yet been isolated and functionally characterized in Arabidosis. The next step catalyzed by aspartate transcarbamoylase (ATCase) condensates CP with aspartate and forms carbamoylaspartate (CA) [PMID 8041358] which is cyclizised in the following reaction top form the pyrimidine ring in dihydroorotate. The cDNA of Arabidopsis thaliana encoding for the corresponding enzyme, i.e. dihydroorotase has been isolated but remains to be characterized. The dihydroorotic dehydrogenase, the enzyme oxidizing dihydroorotate to yield orotate has been identified in Arabidopsis by functional complementation of auxotrophic yeast mutants [PMID 1303803] and its purified form shown to be structurally and biochemically different from the corresponding animal enzyme [PMID 12372626]. The final two steps, the condensation of orotate with PRPP forming orotidine 5'-monophosphate (OMP) followed by the decarboylation or OMP to finally form UMP is carried out by the bi-functional UMP synthase. The gene encoding this enzyme merges orotate phosphoribosyltransferase activity (5'-domain) and orotidylate decarboxylase acitivity (3'-domain) which has been shown by functional complementation in yeast mutants deficient in either one of those activities [PMID 8041358]. This step is considered as the rate-limiting step of the overall de novo biosynthesis of pyrimidine nucleotides [PMID 9490773].
